Organism: Lonicera japonica
Source: MapMan bin assignment (PLAZA 5.0)

Genes assigned to this bin (3):
- Lj2A479T46
- Lj2C474G13
- Lj4C221T7

MapMan bin: Protein homeostasis > ubiquitin-proteasome system > 26S proteasome > 19S regulatory particle > non-ATPase components > regulatory component RPN10
Identifier: 19.2.5.2.2.9
Parent bin: Protein homeostasis > ubiquitin-proteasome system > 26S proteasome > 19S regulatory particle > non-ATPase components
